Alanine, aspartate and glutamate metabolism - Listeria welshimeri
KEGG pathway lwe00250
Organism: Listeria welshimeri (Prokaryotes > Bacteria > Bacilli > Listeria)
Genes are placed on KEGG's reference pathway by orthology. The organism may not use every step.
Class: Metabolism > Amino acid metabolism

## GABA (gamma-Aminobutyrate) shunt (module M00027, partly present)
1. L-Glutamate => 4-Aminobutanoate. L-Glutamate <=> 4-Aminobutanoate + CO2 (R00261, EC 4.1.1.15). Catalysed by glutamate decarboxylase: gadB (lwe2381).
2. 4-Aminobutanoate <=> Succinate semialdehyde. Reaction R01648 or R10178. No gene is listed for this step.
3. Succinate semialdehyde => Succinate. Succinate semialdehyde + NAD+ + H2O <=> Succinate + NADH + H+ (R00713, EC 1.2.1.16). Catalysed by succinate-semialdehyde dehydrogenase / glutarate-semialdehyde dehydrogenase: gabD (lwe0897). Alternatively: Succinate semialdehyde + NADP+ + H2O <=> Succinate + NADPH + H+ (R00714, EC 1.2.1.16, 1.2.1.79). Catalysed by succinate-semialdehyde dehydrogenase / glutarate-semialdehyde dehydrogenase: gabD.

## Further reactions
- L-Glutamate <=> Ammonia + 2-Oxoglutarate. L-Glutamate + NADP+ + H2O <=> 2-Oxoglutarate + Ammonia + NADPH + H+ (R00248, EC 1.4.1.13, 1.4.1.4). Catalysed by glutamate dehydrogenase (NADP+): gdhA (lwe0526); glutamate synthase (NADPH) large chain: gltB (lwe1751); glutamate synthase (NADPH) small chain: gltD (lwe1750).
- L-Glutamine + 2-Oxoglutarate => L-Glutamate. 2 L-Glutamate + NADP+ <=> L-Glutamine + 2-Oxoglutarate + NADPH + H+ (R00114, EC 1.4.1.13). Catalysed by glutamate synthase (NADPH) large chain: gltB; glutamate synthase (NADPH) small chain: gltD.
- L-Glutamate => L-Glutamine. ATP + L-Glutamate + Ammonia <=> ADP + Orthophosphate + L-Glutamine (R00253, EC 6.3.1.2). Catalysed by glutamine synthetase: glnA (lwe1314).
- L-Glutamine => Ammonia + L-Glutamate. L-Glutamine + H2O <=> L-Glutamate + Ammonia (R00256, EC 3.5.1.2, 6.3.5.5). Catalysed by carbamoyl-phosphate synthase large subunit: carB (lwe1854); carbamoyl-phosphate synthase small subunit: carA (lwe1855); phosphoribosylformylglycinamidine synthase subunit PurQ / glutaminase: purQ (lwe1788).
- L-Glutamine => Carbamoyl phosphate. 2 ATP + L-Glutamine + HCO3- + H2O <=> 2 ADP + Orthophosphate + L-Glutamate + Carbamoyl phosphate (R00575, EC 6.3.5.5). Catalysed by carbamoyl-phosphate synthase large subunit: carB; carbamoyl-phosphate synthase small subunit: carA.
- 2-Oxoglutaramate => 2-Oxoglutarate. 2-Oxoglutaramate + H2O <=> 2-Oxoglutarate + Ammonia (R00269, EC 3.5.1.3). Catalysed by omega-amidase: lwe0256.
- L-Glutamine => D-Glucosamine 6-phosphate. L-Glutamine + D-Fructose 6-phosphate <=> L-Glutamate + D-Glucosamine 6-phosphate (R00768, EC 2.6.1.16). Catalysed by glutamine---fructose-6-phosphate transaminase (isomerizing): glmS (lwe0695).
- L-Glutamine => 5-Phosphoribosylamine. 5-Phosphoribosylamine + Diphosphate + L-Glutamate <=> L-Glutamine + 5-Phospho-alpha-D-ribose 1-diphosphate + H2O (R01072, EC 2.4.2.14). Catalysed by amidophosphoribosyltransferase: purF (lwe1786).
- Pyruvate => L-Alanine. L-Alanine + NAD+ + H2O <=> Pyruvate + Ammonia + NADH + H+ (R00396, EC 1.4.1.1). Catalysed by alanine dehydrogenase: ald (lwe1592).
- 2-Oxosuccinamate => Oxaloacetate. 2-Oxosuccinamate + H2O <=> Oxaloacetate + Ammonia (R00348, EC 3.5.1.3). Catalysed by omega-amidase: lwe0256.
- L-Aspartate <=> Oxaloacetate. L-Aspartate + 2-Oxoglutarate <=> Oxaloacetate + L-Glutamate (R00355, EC 2.6.1.1). Catalysed by aspartate aminotransferase: aspB (lwe1916).
- L-Asparagine => L-Aspartate. L-Asparagine + H2O <=> L-Aspartate + Ammonia (R00485, EC 3.5.1.1). Catalysed by L-asparaginase: ansA (lwe1966).
- L-Aspartate <=> L-Asparagine. ATP + L-Aspartate + L-Glutamine + H2O <=> AMP + Diphosphate + L-Asparagine + L-Glutamate (R00578, EC 6.3.5.4). Catalysed by asparagine synthase (glutamine-hydrolysing): ansB (lwe1682).
- L-Aspartate => N6-(1,2-Dicarboxyethyl)-AMP. GTP + IMP + L-Aspartate <=> GDP + Orthophosphate + N6-(1,2-Dicarboxyethyl)-AMP (R01135, EC 6.3.4.4). Catalysed by adenylosuccinate synthase: purA (lwe0046).
- N6-(1,2-Dicarboxyethyl)-AMP => Fumarate. N6-(1,2-Dicarboxyethyl)-AMP <=> Fumarate + AMP (R01083, EC 4.3.2.2). Catalysed by adenylosuccinate lyase: purB (lwe1791).
- L-Aspartate => N-Carbamoyl-L-aspartate. Carbamoyl phosphate + L-Aspartate <=> Orthophosphate + N-Carbamoyl-L-aspartate (R01397, EC 2.1.3.2). Catalysed by aspartate carbamoyltransferase catalytic subunit: pyrB (lwe1857).
- L-Aspartate => N-(L-Arginino)succinate. ATP + L-Citrulline + L-Aspartate <=> AMP + Diphosphate + N-(L-Arginino)succinate (R01954, EC 6.3.4.5). Catalysed by argininosuccinate synthase: argG (lwe2111).
- N-(L-Arginino)succinate => Fumarate. N-(L-Arginino)succinate <=> Fumarate + L-Arginine (R01086, EC 4.3.2.1). Catalysed by argininosuccinate lyase: argH (lwe2112).
